Organism: Lachnoanaerobaculum saburreum F0468. Proteins placed by automatic annotation (unreviewed entries).

Sub-pathway: phenylpyruvate from prephenate
Step 1 of 1: prephenate dehydratase (EC 4.2.1.51). Genes: HMPREF9970_1893 (I0R528)
  prephenate + H(+) = 3-phenylpyruvate + CO2 + H2O [RHEA:21648]

Pathway: L-phenylalanine biosynthesis (amino-acid biosynthesis) in Lachnoanaerobaculum saburreum F0468.
